DDX17: predicted functional interactions
Reactome functional interaction network. Organism: Homo sapiens.

- DDX17 has a predicted functional interaction (classifier score) with AIRE (0.91), ANXA1 (0.88), BYSL (0.93), CDC5L (0.93), CDK9 (0.88), CLN5 (0.93), CPSF6 (0.94), CYLD (0.89), DDX1 (0.93), DDX21 (0.92), DDX3X (0.98), DDX41 (0.92), DDX5 (0.98), DHX15 (0.98), DHX9 (0.97), DMTF1 (0.89), DROSHA (0.94), EFTUD2 (0.88), EIF4A1 (0.89), EIF4A3 (0.92), EWSR1 (0.92), FUBP1 (0.91), FUBP3 (0.88), FUS (0.96), G3BP1 (0.90), HABP4 (0.88), HDAC1 (0.88), HDAC2 (0.88), HDGF (0.88), HNRNPA1 (0.88), HNRNPA3 (0.91), HNRNPD (0.89), HNRNPDL (0.97), HNRNPH1 (0.95), HNRNPH3 (0.88), HNRNPK (0.93), HNRNPL (0.91), HNRNPM (0.89), HNRNPR (0.94), HNRNPU (0.96), HNRNPUL1 (0.96), HSPA5 (0.92), HSPA8 (0.93), ILF2 (0.90), ILF3 (0.93), KHDRBS1 (0.92), KHDRBS2 (0.93), LAS1L (0.89), MATR3 (0.88), MTF1 (0.91), NCBP1 (0.92), NFAT5 (0.91), OGT (0.94), PAXBP1 (0.89), PDIA3 (0.88), PLEC (0.88), PRKACA (0.89), PRPF40A (0.90), PRPF6 (0.88), PRPF8 (0.95), PSPC1 (0.88), PTBP1 (0.88), RBM10 (0.89), RBM14 (0.88), RBM15 (0.88), RBM28 (0.91), RBM39 (0.97), RBM4 (0.93), RBM5 (0.93), RBMX (0.88), RPS25 (0.90), SF3A1 (0.89), SF3B4 (0.88), SFPQ (0.89), SMARCAD1 (0.92), SMARCC2 (0.93), SNRNP40 (0.88), SNRNP70 (0.94), SNRPA (0.93), SOX2 (0.91), SRPK1 (0.89), SRSF1 (0.93), SRSF3 (0.91), SYNCRIP (0.95), TAF15 (0.97), TARDBP (0.96), TFCP2 (0.91), TRIM25 (0.88), TRIM28 (0.88), U2AF2 (0.93), WDR5 (0.88), WWP2 (0.89), XRCC5 (0.88), XRCC6 (0.88), YAP1 (0.91), YBX1 (0.92), ZBTB21 (0.88), ZNF10 (0.89).